Pathway: Methane metabolism - Clostridium cellulosi
KEGG pathway ccel00680
Organism: Clostridium cellulosi (Prokaryotes > Bacteria > Clostridia > unclassified Oscillospiraceae)
Derived from the reference map by orthology, which does not show that the pathway is active here.
Class: Metabolism > Energy metabolism

Serine biosynthesis, glycerate-3P => serine (module M00020, partly present):
(1) 3-Phospho-D-glycerate => 3-Phosphonooxypyruvate. 3-Phospho-D-glycerate + NAD+ <=> 3-Phosphonooxypyruvate + NADH + H+ (R01513, EC 1.1.1.95). Catalysed by D-3-phosphoglycerate dehydrogenase / 2-oxoglutarate reductase: CCDG5_1376.
(2) 3-Phosphonooxypyruvate => O-Phospho-L-serine. O-Phospho-L-serine + 2-Oxoglutarate <=> 3-Phosphonooxypyruvate + L-Glutamate (R04173, EC 2.6.1.52). Catalysed by phosphoserine aminotransferase: serC (CCDG5_1375).
(3) O-Phospho-L-serine => L-Serine. Reaction R00582. No gene is listed for this step.

Formaldehyde assimilation, ribulose monophosphate pathway (module M00345, partly present):
(1) D-Ribulose 5-phosphate + Formaldehyde => D-arabino-Hex-3-ulose 6-phosphate. Reaction R05338. No gene is listed for this step.
(2) D-arabino-Hex-3-ulose 6-phosphate => D-Fructose 6-phosphate. Reaction R05339. No gene is listed for this step.
(3) D-Fructose 6-phosphate => D-Fructose 1,6-bisphosphate. ATP + D-Fructose 6-phosphate <=> ADP + D-Fructose 1,6-bisphosphate (R00756, EC 2.7.1.11). Catalysed by 6-phosphofructokinase 1: pfkA (CCDG5_0972).
(4) D-Fructose 1,6-bisphosphate <=> D-Glyceraldehyde 3-phosphate. D-Fructose 1,6-bisphosphate <=> Glycerone phosphate + D-Glyceraldehyde 3-phosphate (R01068, EC 4.1.2.13). Catalysed by fructose-bisphosphate aldolase, class II: fba (CCDG5_0264).

Further reactions:
* Glycine => L-Serine. 5,10-Methylenetetrahydrofolate + Glycine + H2O <=> Tetrahydrofolate + L-Serine (R00945, EC 2.1.2.1). Catalysed by glycine hydroxymethyltransferase: glyA (CCDG5_1952).
* 2-Phospho-D-glycerate <=> Phosphoenolpyruvate. 2-Phospho-D-glycerate <=> Phosphoenolpyruvate + H2O (R00658, EC 4.2.1.11). Catalysed by enolase 1/2/3: eno (CCDG5_1220).
* Acetate <=> Acetyl phosphate. ATP + Acetate <=> ADP + Acetyl phosphate (R00315, EC 2.7.2.1). Catalysed by acetate kinase: ackA (CCDG5_1358).
* Acetate <=> Acetyl-CoA. ATP + Acetate + CoA <=> AMP + Diphosphate + Acetyl-CoA (R00235, EC 6.2.1.1). Catalysed by acetyl-CoA synthetase: CCDG5_0877, CCDG5_0936.
* CO2 <=> CO. CO + H2O + 2 Oxidized ferredoxin <=> CO2 + 2 Reduced ferredoxin + 2 H+ (R07157, EC 1.2.7.4). Catalysed by anaerobic carbon-monoxide dehydrogenase iron sulfur subunit: CCDG5_0793.
* L-Serine => 5,10-Methylenetetrahydromethanopterin. L-Serine + 5,6,7,8-Tetrahydromethanopterin <=> 5,10-Methylenetetrahydromethanopterin + Glycine + H2O (R09099, EC 2.1.2.1). Catalysed by glycine hydroxymethyltransferase: glyA.
* 2-Phospho-D-glycerate <=> 3-Phospho-D-glycerate (R01518, EC 5.4.2.12). Catalysed by 2,3-bisphosphoglycerate-independent phosphoglycerate mutase: gpmI (CCDG5_1183).
